A KEGG organism pathway
Organism: Mycolicibacterium psychrotolerans (Prokaryotes > Bacteria > Actinomycetota > Mycolicibacterium)
Projected from a reference pathway through KEGG orthologs, so not all of it need apply to this organism.

## Reaction sequence 1
(1) L-Glutamate => 4-Aminobutanoate. L-Glutamate <=> 4-Aminobutanoate + CO2 (R00261, EC 4.1.1.15). Catalysed by glutamate decarboxylase: gadB (MPSYJ_52520).
(2) 4-Aminobutanoate <=> Succinate semialdehyde. 4-Aminobutanoate + 2-Oxoglutarate <=> Succinate semialdehyde + L-Glutamate (R01648, EC 2.6.1.19). Catalysed by 4-aminobutyrate aminotransferase: MPSYJ_34560; 4-aminobutyrate aminotransferase / (S)-3-amino-2-methylpropionate transaminase / 5-aminovalerate transaminase: gabT_1 (MPSYJ_41120), gabT_2 (MPSYJ_47760).
(3) Succinate semialdehyde => Succinate. Succinate semialdehyde + NAD+ + H2O <=> Succinate + NADH + H+ (R00713, EC 1.2.1.16). Catalysed by succinate-semialdehyde dehydrogenase / glutarate-semialdehyde dehydrogenase: MPSYJ_08110, MPSYJ_09670, MPSYJ_19740. Alternatively: Succinate semialdehyde + NADP+ + H2O <=> Succinate + NADPH + H+ (R00714, EC 1.2.1.16, 1.2.1.79). Catalysed by succinate-semialdehyde dehydrogenase / glutarate-semialdehyde dehydrogenase: MPSYJ_08110, MPSYJ_09670, MPSYJ_19740.

## Further reactions
* L-Glutamate <=> Ammonia + 2-Oxoglutarate. L-Glutamate + NAD+ + H2O <=> 2-Oxoglutarate + Ammonia + NADH + H+ (R00243, EC 1.4.1.2). Catalysed by glutamate dehydrogenase: gdh_2 (MPSYJ_27530).
* L-Glutamate <=> Ammonia + 2-Oxoglutarate. L-Glutamate + NADP+ + H2O <=> 2-Oxoglutarate + Ammonia + NADPH + H+ (R00248, EC 1.4.1.13). Catalysed by glutamate synthase (NADPH) large chain: MPSYJ_11860, MPSYJ_38700; glutamate synthase (NADPH) small chain: gltD (MPSYJ_11870), MPSYJ_38690.
* L-Glutamine + 2-Oxoglutarate => L-Glutamate. 2 L-Glutamate + NADP+ <=> L-Glutamine + 2-Oxoglutarate + NADPH + H+ (R00114, EC 1.4.1.13). Catalysed by glutamate synthase (NADPH) large chain: MPSYJ_11860, MPSYJ_38700; glutamate synthase (NADPH) small chain: gltD, MPSYJ_38690.
* L-Glutamate => L-Glutamine. ATP + L-Glutamate + Ammonia <=> ADP + Orthophosphate + L-Glutamine (R00253, EC 6.3.1.2). Catalysed by glutamine synthetase: glnT (MPSYJ_14160), glnN (MPSYJ_27860), glnA_1 (MPSYJ_30650), glnA_2 (MPSYJ_30730), glnA3 (MPSYJ_34540), glnA_3 (MPSYJ_35660), MPSYJ_43900, MPSYJ_47840.
* L-Glutamine => Ammonia + L-Glutamate. L-Glutamine + H2O <=> L-Glutamate + Ammonia (R00256, EC 3.5.1.2, 6.3.5.5). Catalysed by carbamoyl-phosphate synthase large subunit: carB (MPSYJ_40140); carbamoyl-phosphate synthase small subunit: carA (MPSYJ_40150); phosphoribosylformylglycinamidine synthase subunit PurQ / glutaminase: purQ (MPSYJ_17340).
* L-Glutamine => Carbamoyl phosphate. 2 ATP + L-Glutamine + HCO3- + H2O <=> 2 ADP + Orthophosphate + L-Glutamate + Carbamoyl phosphate (R00575, EC 6.3.5.5). Catalysed by carbamoyl-phosphate synthase large subunit: carB; carbamoyl-phosphate synthase small subunit: carA.
* L-Glutamine => D-Glucosamine 6-phosphate. L-Glutamine + D-Fructose 6-phosphate <=> L-Glutamate + D-Glucosamine 6-phosphate (R00768, EC 2.6.1.16). Catalysed by glutamine---fructose-6-phosphate transaminase (isomerizing): glmS (MPSYJ_52560).
* L-Glutamine => 5-Phosphoribosylamine. 5-Phosphoribosylamine + Diphosphate + L-Glutamate <=> L-Glutamine + 5-Phospho-alpha-D-ribose 1-diphosphate + H2O (R01072, EC 2.4.2.14). Catalysed by amidophosphoribosyltransferase: purF (MPSYJ_17480).
* (S)-1-Pyrroline-5-carboxylate <=> L-Glutamate. (S)-1-Pyrroline-5-carboxylate + NAD+ + 2 H2O <=> L-Glutamate + NADH + H+ (R00707, EC 1.2.1.88). Catalysed by 1-pyrroline-5-carboxylate dehydrogenase: pruA (MPSYJ_23370).
* (S)-1-Pyrroline-5-carboxylate <=> L-Glutamate. (S)-1-Pyrroline-5-carboxylate + NADP+ + 2 H2O <=> L-Glutamate + NADPH + H+ (R00708, EC 1.2.1.88). Catalysed by 1-pyrroline-5-carboxylate dehydrogenase: pruA.
* L-Alanine <=> Pyruvate. L-Alanine + 2-Oxoglutarate <=> Pyruvate + L-Glutamate (R00258, EC 2.6.1.2). Catalysed by alanine-synthesizing transaminase: MPSYJ_04740.
* Pyruvate => L-Alanine. L-Alanine + NAD+ + H2O <=> Pyruvate + Ammonia + NADH + H+ (R00396, EC 1.4.1.1). Catalysed by alanine dehydrogenase: ald (MPSYJ_43380).
* L-Aspartate => Oxaloacetate. L-Aspartate + H2O + Oxygen <=> Oxaloacetate + Ammonia + Hydrogen peroxide (R00357, EC 1.4.3.16). Catalysed by L-aspartate oxidase: nadB (MPSYJ_38930).
* L-Asparagine => L-Aspartate. L-Asparagine + H2O <=> L-Aspartate + Ammonia (R00485, EC 3.5.1.1). Catalysed by L-asparaginase: ansA (MPSYJ_39190).
* L-Aspartate <=> D-Aspartate (R00491, EC 5.1.1.13). Catalysed by aspartate racemase: MPSYJ_55290.
* L-Aspartate <=> L-Asparagine. ATP + L-Aspartate + L-Glutamine + H2O <=> AMP + Diphosphate + L-Asparagine + L-Glutamate (R00578, EC 6.3.5.4). Catalysed by asparagine synthase (glutamine-hydrolysing): asnB_1 (MPSYJ_30960), asnB_2 (MPSYJ_43920).
* L-Aspartate => N6-(1,2-Dicarboxyethyl)-AMP. GTP + IMP + L-Aspartate <=> GDP + Orthophosphate + N6-(1,2-Dicarboxyethyl)-AMP (R01135, EC 6.3.4.4). Catalysed by adenylosuccinate synthase: purA (MPSYJ_04260).
* N6-(1,2-Dicarboxyethyl)-AMP => Fumarate. N6-(1,2-Dicarboxyethyl)-AMP <=> Fumarate + AMP (R01083, EC 4.3.2.2). Catalysed by adenylosuccinate lyase: purB (MPSYJ_17170).
* L-Aspartate => N-Carbamoyl-L-aspartate. Carbamoyl phosphate + L-Aspartate <=> Orthophosphate + N-Carbamoyl-L-aspartate (R01397, EC 2.1.3.2). Catalysed by aspartate carbamoyltransferase catalytic subunit: pyrB (MPSYJ_40180).
* L-Aspartate => N-(L-Arginino)succinate. ATP + L-Citrulline + L-Aspartate <=> AMP + Diphosphate + N-(L-Arginino)succinate (R01954, EC 6.3.4.5). Catalysed by argininosuccinate synthase: argG (MPSYJ_37830).
* N-(L-Arginino)succinate => Fumarate. N-(L-Arginino)succinate <=> Fumarate + L-Arginine (R01086, EC 4.3.2.1). Catalysed by argininosuccinate lyase: argH (MPSYJ_37820).

Name of this pathway: Alanine, aspartate and glutamate metabolism - Mycolicibacterium psychrotolerans
KEGG pathway mpsc00250
Class: Metabolism > Amino acid metabolism

## Modules complete in this genome
* GABA (gamma-Aminobutyrate) shunt (M00027)
